Aminosugar metabolism in Coprobacter fastidiosus NSB1
Subsystem of AGORA2 Coprobacter fastidiosus NSB1, a genome-scale metabolic model of Coprobacter fastidiosus NSB1, version 2.01. It holds 10 reactions and 14 genes.

1. N-Acetylneuraminate lyase (ACNML), EC 4.1.3.3
   N-acetylneuraminate → N-acetyl-D-mannosamine + Pyruvate  (cytosol)
   Genes: NSB1T_RS27495

2. N-Acetylglucosamine 2-Epimerase (ACGAM2E), EC 5.1.3.8
   N-acetyl-D-glucosamine ⇌ N-acetyl-D-mannosamine  (cytosol)
   Genes: NSB1T_RS27490

3. Hexosaminidase (AHEXASE3), EC 3.2.1.52
   N,N-diacetylchitobiose + Water ⇌ 2 N-acetyl-D-glucosamine  (cytosol)
   Genes: NSB1T_RS27765 or NSB1T_RS25185 or NSB1T_RS25180

4. CDPglucose 4,6-hydro-lyase (CDPGHL), EC 4.2.1.45
   CDPglucose → CDP-4-dehydro-6-deoxy-D-glucose + Water  (cytosol)
   Genes: NSB1T_RS17550

5. UDP-N-Acetylglucosamine Diphosphorylase (UAGDP), EC 2.7.7.23
   N-Acetyl-D-glucosamine 1-phosphate + proton + UTP → Diphosphate + UDP-N-acetyl-alpha-D-glucosamine(2-)  (cytosol)

6. UDP-N-Acetylglucosamine 4-Epimerase (UAG4E), EC 5.1.3.7
   UDP-N-acetyl-alpha-D-glucosamine(2-) ⇌ UDP-N-acetyl-D-galactosamine(2-)  (cytosol)
   Genes: NSB1T_RS17540 or NSB1T_RS23820

7. UDP-N-acetylglucosamine acyltransferase (UAGAAT), EC 2.3.1.129
   (R)-3-Hydroxytetradecanoyl-[acyl-carrier protein] + UDP-N-acetyl-alpha-D-glucosamine(2-) ⇌ acyl carrier protein + UDP-3-O-(3-hydroxytetradecanoyl)-N-acetylglucosamine  (cytosol)
   Genes: NSB1T_RS16485 or NSB1T_RS25325

8. UDP-N-acetylglucosamine 1-carboxyvinyltransferase (EC 2.5.1.7) (UAGCVT_r)
   Phosphoenolpyruvate + UDP-N-acetyl-alpha-D-glucosamine(2-) ⇌ hydrogenphosphate + UDP-N-acetyl-3-O-(1-carboxyvinyl)-D-glucosamine  (cytosol)
   Genes: NSB1T_RS15950

9. Glucosamine-6-Phosphate Deaminase (G6PDA), EC 3.5.99.6
   D-Glucosamine 6-phosphate + Water → D-Fructose 6-phosphate + Ammonium  (cytosol)
   Genes: NSB1T_RS17665 or NSB1T_RS17660

10. Glutamine-Fructose-6-Phosphate Transaminase (GF6PTA), EC 2.6.1.16
   D-Fructose 6-phosphate + L-glutamine → D-Glucosamine 6-phosphate + L-glutamate  (cytosol)
   Genes: NSB1T_RS16620

Genes: NSB1T_RS27490, NSB1T_RS27495, NSB1T_RS27765, NSB1T_RS25185, NSB1T_RS25180, NSB1T_RS17550, NSB1T_RS17665, NSB1T_RS17660, NSB1T_RS16620, NSB1T_RS17540, NSB1T_RS23820, NSB1T_RS16485, NSB1T_RS25325, NSB1T_RS15950